Tricarboxylic acid cycle in Fluoribacter dumoffii

Class: Carbohydrate metabolism. Proteins placed by automatic annotation (unreviewed entries).

Sub-pathway: isocitrate from oxaloacetate
Step 1 of 2: citrate synthase (unknown stereospecificity) (EC 2.3.3.16); citrate (Si)-synthase (EC 2.3.3.1). Genes: gltA (NCTC11370_01647, A0A377GAD8)
  oxaloacetate + acetyl-CoA + H2O = citrate + CoA + H(+) [RHEA:16845]
Step 1 of 2: citrate synthase (unknown stereospecificity) (EC 2.3.3.16); citrate (Si)-synthase (EC 2.3.3.1); 2-methylcitrate synthase (EC 2.3.3.5). Genes: prpC (NCTC11370_01445, A0A377GAL1)
  oxaloacetate + acetyl-CoA + H2O = citrate + CoA + H(+) [RHEA:16845]
  propanoyl-CoA + oxaloacetate + H2O = (2S,3S)-2-methylcitrate + CoA + H(+) [RHEA:23780]
Step 2 of 2: aconitate hydratase (EC 4.2.1.3); 2-methylisocitrate dehydratase (EC 4.2.1.99). Genes: acnA_1 (NCTC11370_01552, A0A377G9J6), acnA_2 (NCTC11370_03225, A0A377GF41)
  citrate = D-threo-isocitrate [RHEA:10336]
  (2S,3R)-3-hydroxybutane-1,2,3-tricarboxylate = 2-methyl-cis-aconitate + H2O [RHEA:17941]

Sub-pathway: succinate from succinyl-CoA (ligase route)
Step 1 of 1: succinate--CoA ligase (ADP-forming) (EC 6.2.1.5); succinate--CoA ligase (GDP-forming) (EC 6.2.1.4). Genes: sucC (NCTC11370_00338, A0A377G657), sucD (NCTC11370_00339, A0A377G663)
  succinate + ATP + CoA = succinyl-CoA + ADP + phosphate [RHEA:17661]
  GTP + succinate + CoA = succinyl-CoA + GDP + phosphate [RHEA:22120]

Sub-pathway: fumarate from succinate (eukaryal route)
Step 1 of 1: succinate dehydrogenase (EC 1.3.5.1). Genes: sdhA (NCTC11370_00334, A0A377G700)
  a quinone + succinate = fumarate + a quinol [RHEA:40523]

Sub-pathway: (S)-malate from fumarate
Step 1 of 1: fumarate hydratase (EC 4.2.1.2). Genes: fumC_1 (NCTC11370_00055, A0A377G685), fumC_2 (NCTC11370_01020, A0A377G8K5)
  (S)-malate = fumarate + H2O [RHEA:12460]

Not placed at a step:
Other members. Genes: sdhD (NCTC11370_00333, A0A377G717)
